Organism: Homo sapiens
Modification: phosphorylation
Evidence: text mining, prediction, high-throughput screens or automatic expansion of pathway diagrams; not curated as such by hand; the effect may be indirect

Proteins and sites reported downstream:
1. MYC: Ser62 [RLIMS-P, Sparser; PMID 18408012]

Upstream protein: CCNG1
Protein name: Cyclin-G1